Glycolysis in Escherichia coli CFT073

Class: Carbohydrate degradation. Proteins placed by automatic annotation (unreviewed entries).

Sub-pathway: D-glyceraldehyde 3-phosphate and glycerone phosphate from D-glucose
Step 4 of 4: fructose-bisphosphate aldolase (EC 4.1.2.13). Genes: fba (c3503, A0A0H2VCS8)
  beta-D-fructose 1,6-bisphosphate = D-glyceraldehyde 3-phosphate + dihydroxyacetone phosphate [RHEA:14729]

Sub-pathway: pyruvate from D-glyceraldehyde 3-phosphate
Step 5 of 5: pyruvate kinase (EC 2.7.1.40). Genes: pykF (c2071, A0A0H2V7N8), pykA (c2268, A0A0H2V7Z8)
  pyruvate + ATP = phosphoenolpyruvate + ADP + H(+) [RHEA:18157]
